Dimethylallyl diphosphate biosynthesis in Cynoglossus semilaevis

Class: Isoprenoid biosynthesis. Proteins placed by automatic annotation (unreviewed entries).

Sub-pathway: dimethylallyl diphosphate from isopentenyl diphosphate
Step 1 of 1: isopentenyl-diphosphate Delta-isomerase (EC 5.3.3.2). Genes: ENSCSEG00000012096.1 (A0A3P8W2T4)
  isopentenyl diphosphate = dimethylallyl diphosphate [RHEA:23284]
